Citrate cycle (TCA cycle) - Parageobacillus sp. KH3-4
KEGG pathway parg00020
Organism: Parageobacillus sp. KH3-4 (Prokaryotes > Bacteria > Bacilli > Parageobacillus)
Projected from a reference pathway through KEGG orthologs, so not all of it need apply to this organism.
Class: Metabolism > Carbohydrate metabolism

The citrate cycle (TCA cycle, Krebs cycle) is an important aerobic pathway for the final steps of the oxidation of carbohydrates and fatty acids. The cycle starts with acetyl-CoA, the activated form of acetate, derived from glycolysis and pyruvate oxidation for carbohydrates and from beta oxidation of fatty acids. The two-carbon acetyl group in acetyl-CoA is transferred to the four-carbon compound of oxaloacetate to form the six-carbon compound of citrate. In a series of reactions two carbons in citrate are oxidized to CO2 and the reaction pathway supplies NADH for use in the oxidative phosphorylation and other metabolic processes. The pathway also supplies important precursor metabolites including 2-oxoglutarate. At the end of the cycle the remaining four-carbon part is transformed back to oxaloacetate. According to the genome sequence data, many organisms seem to lack genes for the full cycle, but contain genes for specific segments.

Citrate cycle (TCA cycle, Krebs cycle) (module M00009, complete in this genome):
Step 1: Acetyl-CoA + Oxaloacetate <=> Citrate. Citrate + CoA <=> Acetyl-CoA + H2O + Oxaloacetate (R00351, EC 2.3.3.1, 2.3.3.5). Catalysed by citrate synthase: citA (PspKH34_01670); 2-methylcitrate synthase: citZ (PspKH34_07390).
Step 2: Citrate <=> Isocitrate. Citrate <=> cis-Aconitate + H2O (R01325, EC 4.2.1.3). Catalysed by aconitate hydratase A / 2-methylisocitrate dehydratase: citB (PspKH34_24580). Then: Isocitrate <=> cis-Aconitate + H2O (R01900, EC 4.2.1.3). Catalysed by aconitate hydratase A / 2-methylisocitrate dehydratase: citB. Alternatively: Citrate <=> Isocitrate (R01324, EC 4.2.1.3). Catalysed by aconitate hydratase A / 2-methylisocitrate dehydratase: citB.
Step 3: Isocitrate => 2-Oxoglutarate. Isocitrate + NADP+ <=> Oxalosuccinate + NADPH + H+ (R01899, EC 1.1.1.42). Catalysed by isocitrate dehydrogenase: icd (PspKH34_07400). Then: Oxalosuccinate <=> 2-Oxoglutarate + CO2 (R00268, EC 1.1.1.42). Catalysed by isocitrate dehydrogenase: icd. Alternatively: Isocitrate + NADP+ <=> 2-Oxoglutarate + CO2 + NADPH + H+ (R00267, EC 1.1.1.42). Catalysed by isocitrate dehydrogenase: icd.
Step 4: 2-Oxoglutarate + Enzyme N6-(lipoyl)lysine => [Dihydrolipoyllysine-residue succinyltransferase] S-succinyldihydrolipoyllysine. 2-Oxoglutarate + Thiamin diphosphate <=> 3-Carboxy-1-hydroxypropyl-ThPP + CO2 (R00621, EC 1.2.4.2). Catalysed by 2-oxoglutarate dehydrogenase E1 component: odhA (PspKH34_28010). Then: 3-Carboxy-1-hydroxypropyl-ThPP + Enzyme N6-(lipoyl)lysine <=> [Dihydrolipoyllysine-residue succinyltransferase] S-succinyldihydrolipoyllysine + Thiamin diphosphate (R03316, EC 1.2.4.2). Catalysed by 2-oxoglutarate dehydrogenase E1 component: odhA. Alternatively: 2-Oxoglutarate + Enzyme N6-(lipoyl)lysine <=> [Dihydrolipoyllysine-residue succinyltransferase] S-succinyldihydrolipoyllysine + CO2 (R01700, EC 1.2.4.2). Catalysed by 2-oxoglutarate dehydrogenase E1 component: odhA.
Step 5: [Dihydrolipoyllysine-residue succinyltransferase] S-succinyldihydrolipoyllysine <=> Succinyl-CoA + Enzyme N6-(dihydrolipoyl)lysine. Succinyl-CoA + Enzyme N6-(dihydrolipoyl)lysine <=> CoA + [Dihydrolipoyllysine-residue succinyltransferase] S-succinyldihydrolipoyllysine (R02570, EC 2.3.1.61). Catalysed by 2-oxoglutarate dehydrogenase E2 component (dihydrolipoamide succinyltransferase): odhB (PspKH34_28000).
Step 6: Enzyme N6-(dihydrolipoyl)lysine <=> Enzyme N6-(lipoyl)lysine. Enzyme N6-(dihydrolipoyl)lysine + NAD+ <=> Enzyme N6-(lipoyl)lysine + NADH + H+ (R07618, EC 1.8.1.4). Catalysed by dihydrolipoyl dehydrogenase: bfmbC (PspKH34_11550), PspKH34_14400, pdhD (PspKH34_27590).
- Alternative to steps 4-5: 2-Oxoglutarate <=> Succinyl-CoA. 2 Reduced ferredoxin + Succinyl-CoA + CO2 + 2 H+ <=> 2 Oxidized ferredoxin + 2-Oxoglutarate + CoA (R01197, EC 1.2.7.11, 1.2.7.3). Catalysed by 2-oxoglutarate/2-oxoacid ferredoxin oxidoreductase subunit alpha: PspKH34_25330; 2-oxoglutarate/2-oxoacid ferredoxin oxidoreductase subunit beta: PspKH34_25320.
Step 7: Succinyl-CoA <=> Succinate. ATP + Succinate + CoA <=> ADP + Orthophosphate + Succinyl-CoA (R00405, EC 6.2.1.5). Catalysed by succinyl-CoA synthetase alpha subunit: sucD (PspKH34_26250); succinyl-CoA synthetase beta subunit: sucC (PspKH34_26260). Alternatively: Succinyl-CoA + Acetate <=> Acetyl-CoA + Succinate (R10343, EC 2.8.3.18). Catalysed by succinyl-CoA:acetate CoA-transferase: PspKH34_33030.
Step 8: Succinate <=> Fumarate. Quinone + Succinate <=> Hydroquinone + Fumarate (R02164, EC 1.3.5.1). Catalysed by succinate dehydrogenase flavoprotein subunit: sdhA (PspKH34_08120); succinate dehydrogenase iron-sulfur subunit: sdhB (PspKH34_08130); succinate dehydrogenase cytochrome b subunit: sdhC (PspKH34_08110).
Step 9: Fumarate <=> (S)-Malate. (S)-Malate <=> Fumarate + H2O (R01082, EC 4.2.1.2). Catalysed by fumarate hydratase, class I: fumA (PspKH34_33860).
Step 10: (S)-Malate => Oxaloacetate. (S)-Malate + NAD+ <=> Oxaloacetate + NADH + H+ (R00342, EC 1.1.1.37). Catalysed by malate dehydrogenase: mdh (PspKH34_07410). Alternatively: (S)-Malate + Quinone <=> Oxaloacetate + Hydroquinone (R00361, EC 1.1.5.4). Catalysed by malate dehydrogenase (quinone): mqo (PspKH34_34620).

Pyruvate oxidation, pyruvate => acetyl-CoA (module M00307, complete in this genome):
Step 1: Pyruvate + Thiamin diphosphate => 2-(alpha-Hydroxyethyl)thiamine diphosphate. Pyruvate + Thiamin diphosphate <=> 2-(alpha-Hydroxyethyl)thiamine diphosphate + CO2 (R00014, EC 1.2.4.1). Catalysed by pyruvate dehydrogenase E1 component subunit alpha: pdhA (PspKH34_27620); pyruvate dehydrogenase E1 component subunit beta: PspKH34_27610.
Step 2: 2-(alpha-Hydroxyethyl)thiamine diphosphate + Enzyme N6-(lipoyl)lysine <=> [Dihydrolipoyllysine-residue acetyltransferase] S-acetyldihydrolipoyllysine + Thiamin diphosphate (R03270, EC 1.2.4.1). Catalysed by pyruvate dehydrogenase E1 component subunit alpha: pdhA; pyruvate dehydrogenase E1 component subunit beta: PspKH34_27610.
Step 3: [Dihydrolipoyllysine-residue acetyltransferase] S-acetyldihydrolipoyllysine <=> Acetyl-CoA + Enzyme N6-(dihydrolipoyl)lysine. Acetyl-CoA + Enzyme N6-(dihydrolipoyl)lysine <=> CoA + [Dihydrolipoyllysine-residue acetyltransferase] S-acetyldihydrolipoyllysine (R02569, EC 2.3.1.12). Catalysed by pyruvate dehydrogenase E2 component (dihydrolipoyllysine-residue acetyltransferase): pdhC_1 (PspKH34_22760), PspKH34_23950, pdhC_2 (PspKH34_27600).
- Alternative to steps 1-3: Pyruvate => Acetyl-CoA. Pyruvate + CoA + NAD+ <=> Acetyl-CoA + CO2 + NADH + H+ (R00209, EC 1.2.1.104). Catalysed by pyruvate dehydrogenase E1 component subunit alpha: pdhA; pyruvate dehydrogenase E1 component subunit beta: PspKH34_27610; dihydrolipoyl dehydrogenase: bfmbC, PspKH34_14400, pdhD; pyruvate dehydrogenase E2 component (dihydrolipoyllysine-residue acetyltransferase): pdhC_1, PspKH34_23950, pdhC_2. Alternatively: 2 Reduced ferredoxin + Acetyl-CoA + CO2 + 2 H+ <=> 2 Oxidized ferredoxin + Pyruvate + CoA (R01196, EC 1.2.7.11). Catalysed by 2-oxoglutarate/2-oxoacid ferredoxin oxidoreductase subunit alpha: PspKH34_25330; 2-oxoglutarate/2-oxoacid ferredoxin oxidoreductase subunit beta: PspKH34_25320.
Step 4: Enzyme N6-(dihydrolipoyl)lysine <=> Enzyme N6-(lipoyl)lysine. Reaction R07618 (bfmbC, PspKH34_14400, pdhD), as in step 6 of module M00009.

Further reactions:
- Oxaloacetate => Phosphoenolpyruvate. ATP + Oxaloacetate <=> ADP + Phosphoenolpyruvate + CO2 (R00341, EC 4.1.1.49). Catalysed by phosphoenolpyruvate carboxykinase (ATP): pckA (PspKH34_06490).
- Pyruvate => Oxaloacetate. ATP + Pyruvate + HCO3- <=> ADP + Orthophosphate + Oxaloacetate (R00344, EC 6.4.1.1). Catalysed by pyruvate carboxylase: PspKH34_27400.

Compounds on the reference map, across all species:
Pyruvate; Acetyl-CoA; 2-Oxoglutarate; Oxaloacetate; Succinate; Thiamin diphosphate; Phosphoenolpyruvate; Succinyl-CoA; Fumarate; (S)-Malate; Citrate; Isocitrate; cis-Aconitate; 2-(alpha-Hydroxyethyl)thiamine diphosphate; Oxalosuccinate; 3-Carboxy-1-hydroxypropyl-ThPP; Enzyme N6-(lipoyl)lysine; Enzyme N6-(dihydrolipoyl)lysine; [Dihydrolipoyllysine-residue succinyltransferase] S-succinyldihydrolipoyllysine; [Dihydrolipoyllysine-residue acetyltransferase] S-acetyldihydrolipoyllysine

Modules complete in this genome:
- Citrate cycle, first carbon oxidation, oxaloacetate => 2-oxoglutarate (M00010)
- Citrate cycle, second carbon oxidation, 2-oxoglutarate => oxaloacetate (M00011)
- Gluconeogenesis, oxaloacetate => fructose-6P (M00003)
- Citrate cycle (TCA cycle, Krebs cycle) (M00009)
- Pyruvate oxidation, pyruvate => acetyl-CoA (M00307)

Related pathways:
- Glycolysis / Gluconeogenesis; Ascorbate and aldarate metabolism; Fatty acid biosynthesis; Fatty acid degradation; Oxidative phosphorylation; Arginine biosynthesis; Alanine, aspartate and glutamate metabolism; Valine, leucine and isoleucine degradation; Tyrosine metabolism; D-Amino acid metabolism; Glyoxylate and dicarboxylate metabolism
